A KEGG organism pathway
Organism: Paraperibacillus esterisolvens (Prokaryotes > Bacteria > Bacilli > Paraperibacillus)
Projected from a reference pathway through KEGG orthologs, so not all of it need apply to this organism.
Only part of this genome's gene assignments is listed here.

## Reaction sequence 1 (genes listed for only part of it)
1. Sulfate <=> Adenylyl sulfate. ATP + Sulfate <=> Diphosphate + Adenylyl sulfate (R00529, EC 2.7.7.4). Catalysed by sulfate adenylyltransferase: sat (V1501_03965).
2. Adenylyl sulfate => 3'-Phosphoadenylyl sulfate. ATP + Adenylyl sulfate <=> ADP + 3'-Phosphoadenylyl sulfate (R00509, EC 2.7.1.25). Catalysed by adenylylsulfate kinase: cysC (V1501_03970).
3. 3'-Phosphoadenylyl sulfate => Sulfite. Reaction R02021.
4. Sulfite <=> Hydrogen sulfide. Hydrogen sulfide + 3 NADP+ + 3 H2O <=> Sulfite + 3 NADPH + 3 H+ (R00858, EC 1.8.1.2). Catalysed by sulfite reductase (NADPH) hemoprotein beta-component: cysI (V1501_10090).

## Reaction sequence 2
1. L-Serine => O-Acetyl-L-serine. L-Serine + Acetyl-CoA <=> O-Acetyl-L-serine + CoA (R00586, EC 2.3.1.30). Catalysed by serine O-acetyltransferase: cysE (V1501_00560).
2. O-Acetyl-L-serine + Hydrogen sulfide => L-Cysteine. O-Acetyl-L-serine + Hydrogen sulfide <=> L-Cysteine + Acetate (R00897, EC 2.5.1.47). Catalysed by cysteine synthase: cysK (V1501_00400), cysK (V1501_16855).

## Further reactions
  L-Homoserine => O-Succinyl-L-homoserine. Succinyl-CoA + L-Homoserine <=> CoA + O-Succinyl-L-homoserine (R01777, EC 2.3.1.46). Catalysed by homoserine O-succinyltransferase/O-acetyltransferase: metA (V1501_13345).
  Alkanesulfonate => Sulfite. Alkanesulfonate + Reduced FMN + Oxygen <=> Aldehyde + FMN + Sulfite + H2O (R07210, EC 1.14.14.5). Catalysed by alkanesulfonate monooxygenase: ssuD (V1501_18750).
  Methanesulfonic acid => Sulfite. Methanesulfonic acid + Reduced FMN + Oxygen <=> FMN + Sulfite + H2O + Formaldehyde (R10206, EC 1.14.14.34, 1.14.14.5). Catalysed by alkanesulfonate monooxygenase: ssuD.

## Other genes on the map
  cysT (V1501_03010): sulfate/thiosulfate transport system permease protein [K02046]

This pathway is Sulfur metabolism - Paraperibacillus esterisolvens.
KEGG pathway pest00920
Class: Metabolism > Energy metabolism

## Modules complete in this genome
  Cysteine biosynthesis, serine => cysteine (M00021)
  Assimilatory sulfate reduction, sulfate => H2S (M00176)
